Pathway: Fatty acid biosynthesis - Clavelina lepadiformis (light-bulb sea squirt)
KEGG pathway clep00061
Organism: Clavelina lepadiformis (light-bulb sea squirt) (Eukaryotes > Animals > other Chordates > Tunicates)
Projected from a reference pathway through KEGG orthologs, so not all of it need apply to this organism.
Only part of this genome's gene assignments is listed here.
Class: Metabolism > Lipid metabolism

Reactions
Acetyl-[acyl-carrier protein] + Malonyl-[acyl-carrier protein] => Acetoacetyl-[acp]. Acetyl-[acyl-carrier protein] + Malonyl-[acyl-carrier protein] <=> Acetoacetyl-[acp] + CO2 + Acyl-carrier protein (R04355, EC 2.3.1.179). Catalysed by 3-oxoacyl-[acyl-carrier-protein] synthase II: 143468578.
Butyryl-[acp] + Malonyl-[acyl-carrier protein] => 3-Oxohexanoyl-[acp]. Butyryl-[acp] + Malonyl-[acyl-carrier protein] <=> 3-Oxohexanoyl-[acp] + CO2 + Acyl-carrier protein (R04952, EC 2.3.1.179). Catalysed by 3-oxoacyl-[acyl-carrier-protein] synthase II: 143468578.
Hexanoyl-[acp] + Malonyl-[acyl-carrier protein] => 3-Oxooctanoyl-[acp]. Hexanoyl-[acp] + Malonyl-[acyl-carrier protein] <=> 3-Oxooctanoyl-[acp] + CO2 + Acyl-carrier protein (R04957, EC 2.3.1.179). Catalysed by 3-oxoacyl-[acyl-carrier-protein] synthase II: 143468578.
Octanoyl-[acp] + Malonyl-[acyl-carrier protein] => 3-Oxodecanoyl-[acp]. Octanoyl-[acp] + Malonyl-[acyl-carrier protein] <=> 3-Oxodecanoyl-[acp] + CO2 + Acyl-carrier protein (R04960, EC 2.3.1.179). Catalysed by 3-oxoacyl-[acyl-carrier-protein] synthase II: 143468578.
Decanoyl-[acp] + Malonyl-[acyl-carrier protein] => 3-Oxododecanoyl-[acp]. Decanoyl-[acp] + Malonyl-[acyl-carrier protein] <=> 3-Oxododecanoyl-[acp] + CO2 + Acyl-carrier protein (R04963, EC 2.3.1.179). Catalysed by 3-oxoacyl-[acyl-carrier-protein] synthase II: 143468578.
Dodecanoyl-[acyl-carrier protein] + Malonyl-[acyl-carrier protein] => 3-Oxotetradecanoyl-[acp]. Dodecanoyl-[acyl-carrier protein] + Malonyl-[acyl-carrier protein] <=> 3-Oxotetradecanoyl-[acp] + CO2 + Acyl-carrier protein (R04726, EC 2.3.1.179). Catalysed by 3-oxoacyl-[acyl-carrier-protein] synthase II: 143468578.
Tetradecanoyl-[acp] + Malonyl-[acyl-carrier protein] => 3-Oxohexadecanoyl-[acp]. Tetradecanoyl-[acp] + Malonyl-[acyl-carrier protein] <=> 3-Oxohexadecanoyl-[acp] + CO2 + Acyl-carrier protein (R04968, EC 2.3.1.179). Catalysed by 3-oxoacyl-[acyl-carrier-protein] synthase II: 143468578.
Acetyl-CoA <=> Malonyl-CoA. ATP + Acetyl-CoA + HCO3- <=> ADP + Orthophosphate + Malonyl-CoA (R00742, EC 6.4.1.2). Catalysed by acetyl-CoA carboxylase / biotin carboxylase 1: 143463535.
Acyl-[acyl-carrier protein] + Malonyl-[acyl-carrier protein] => 3-Oxoacyl-[acyl-carrier protein]. Acyl-[acyl-carrier protein] + Malonyl-[acyl-carrier protein] <=> 3-Oxoacyl-[acyl-carrier protein] + CO2 + Acyl-carrier protein (R02768, EC 2.3.1.179). Catalysed by 3-oxoacyl-[acyl-carrier-protein] synthase II: 143468578.
Hexadecanoyl-[acp] + Malonyl-[acyl-carrier protein] => 3-Oxostearoyl-[acp]. Hexadecanoyl-[acp] + Malonyl-[acyl-carrier protein] <=> 3-Oxostearoyl-[acp] + Acyl-carrier protein + CO2 (R07762, EC 2.3.1.179). Catalysed by 3-oxoacyl-[acyl-carrier-protein] synthase II: 143468578.
Malonate => Malonyl-CoA. ATP + Malonate + CoA <=> AMP + Diphosphate + Malonyl-CoA (R12300, EC 6.2.1.76, 6.2.1.-). Catalysed by malonyl-CoA/methylmalonyl-CoA synthetase: 143471125.

Other genes on the map
143468740: 17beta-estradiol 17-dehydrogenase / 3alpha(17beta)-hydroxysteroid dehydrogenase (NAD+) / 3-oxoacyl-[acyl-carrier protein] reductase alpha subunit [K13370; EC 1.1.1.62, 1.1.1.239]
